# Solute transport > carrier-mediated transport > MOP superfamily > MATE family > metabolite transporter (DTX)

Organism: Spirodela polyrhiza
Source: MapMan bin assignment (PLAZA 5.0)

Genes assigned to this bin (25):
Spipo0G0190000, Spipo11G0057800, Spipo13G0034800, Spipo13G0035000, Spipo14G0039000, Spipo14G0049500, Spipo14G0049800, Spipo17G0027900, Spipo17G0028000, Spipo19G0023900, Spipo1G0093700, Spipo1G0097600, Spipo21G0034100, Spipo24G0014600, Spipo28G0008700, Spipo2G0114400, Spipo3G0016900, Spipo3G0017100, Spipo3G0017200, Spipo3G0017300, Spipo3G0032800, Spipo3G0108400, Spipo7G0041000, Spipo8G0027700, Spipo8G0060200

Identifier: 24.2.4.1.1
Parent bin: Solute transport > carrier-mediated transport > MOP superfamily > MATE family
